# Fructose and mannose metabolism - Clostridium ljungdahlii
KEGG pathway clj00051
Organism: Clostridium ljungdahlii (Prokaryotes > Bacteria > Clostridia > Clostridium)
Projected from a reference pathway through KEGG orthologs, so not all of it need apply to this organism.
Class: Metabolism > Carbohydrate metabolism

GDP-Man biosynthesis, Fru-6P => GDP-Man (module M01000, partly present):
Step 1: D-Fructose 6-phosphate <=> D-Mannose 6-phosphate. D-Mannose 6-phosphate <=> D-Fructose 6-phosphate (R00772, EC 5.3.1.8). Catalysed by mannose-6-phosphate isomerase: CLJU_c39450; mannose-1-phosphate guanylyltransferase / mannose-6-phosphate isomerase: CLJU_c05310, CLJU_c05540.
Step 2: D-Mannose 6-phosphate <=> D-Mannose 1-phosphate. Reaction R01818. No gene is listed for this step.
Step 3: D-Mannose 1-phosphate => GDP-mannose. GTP + D-Mannose 1-phosphate <=> Diphosphate + GDP-mannose (R00885, EC 2.7.7.13). Catalysed by mannose-1-phosphate guanylyltransferase: CLJU_c26540; mannose-1-phosphate guanylyltransferase: manC (CLJU_c01930); mannose-1-phosphate guanylyltransferase / mannose-6-phosphate isomerase: CLJU_c05310, CLJU_c05540.

Further reactions:
- D-Fructose 6-phosphate => D-Fructose 1,6-bisphosphate. ATP + D-Fructose 6-phosphate <=> ADP + D-Fructose 1,6-bisphosphate (R00756, EC 2.7.1.11). Catalysed by 6-phosphofructokinase 1: pfk (CLJU_c03250), pfk1 (CLJU_c25790).
- D-Fructose 1,6-bisphosphate => D-Fructose 6-phosphate. D-Fructose 1,6-bisphosphate + H2O <=> D-Fructose 6-phosphate + Orthophosphate (R00762, EC 3.1.3.11). Catalysed by fructose-1,6-bisphosphatase III: CLJU_c29050.
- D-Fructose 1,6-bisphosphate <=> D-Glyceraldehyde 3-phosphate. D-Fructose 1,6-bisphosphate <=> Glycerone phosphate + D-Glyceraldehyde 3-phosphate (R01068, EC 4.1.2.13). Catalysed by fructose-bisphosphate aldolase, class II: CLJU_c00660, fba (CLJU_c02810).
- D-Glyceraldehyde 3-phosphate <=> Glycerone phosphate (R01015, EC 5.3.1.1). Catalysed by triosephosphate isomerase (TIM): tim (CLJU_c39130).
- D-Fructose 1-phosphate <=> Glycerone phosphate + D-Glyceraldehyde (R02568, EC 4.1.2.13). Catalysed by fructose-bisphosphate aldolase, class II: CLJU_c00660, fba.
- D-Fructose 1-phosphate => D-Fructose 1,6-bisphosphate. ATP + D-Fructose 1-phosphate <=> ADP + D-Fructose 1,6-bisphosphate (R13203, EC 2.7.1.56). Catalysed by 1-phosphofructokinase: CLJU_c20600.
- D-Fructose => D-Fructose 1-phosphate. Protein N(pi)-phospho-L-histidine + D-Fructose <=> Protein histidine + D-Fructose 1-phosphate (R03232, EC 2.7.1.202). Catalysed by fructose PTS system EIIA component: CLJU_c26070; fructose PTS system EIIBC or EIIC component: CLJU_c20590.
- L-Rhamnose <=> L-Rhamnulose (R02437, EC 5.3.1.14). Catalysed by L-rhamnose isomerase: CLJU_c42600.
- L-Rhamnulose => L-Rhamnulose 1-phosphate. ATP + L-Rhamnulose <=> ADP + L-Rhamnulose 1-phosphate (R03014, EC 2.7.1.5). Catalysed by rhamnulokinase: CLJU_c42610.
- L-Rhamnulose 1-phosphate => (S)-Lactaldehyde + Glycerone phosphate. L-Rhamnulose 1-phosphate <=> Glycerone phosphate + (S)-Lactaldehyde (R02263, EC 4.1.2.19). Catalysed by rhamnulose-1-phosphate aldolase: CLJU_c42590.
- D-Sorbitol <=> D-Fructose. D-Sorbitol + NAD+ <=> D-Fructose + NADH + H+ (R00875, EC 1.1.1.14). Catalysed by L-iditol 2-dehydrogenase: CLJU_c11560.
- alpha-D-Glucose <=> D-Fructose (R00878, EC 5.3.1.5). Catalysed by xylose isomerase: CLJU_c18240.
- D-Allose 6-phosphate <=> D-Allulose 6-phosphate (R09030, EC 5.3.1.6). Catalysed by ribose 5-phosphate isomerase B: CLJU_c02310.
